Dimethylallyl diphosphate biosynthesis in Giesbergeria anulus

Class: Isoprenoid biosynthesis. Proteins placed by automatic annotation (unreviewed entries).

Sub-pathway: dimethylallyl diphosphate from (2E)-4-hydroxy-3-methylbutenyl diphosphate
Step 1 of 1: 4-hydroxy-3-methylbut-2-enyl diphosphate reductase (EC 1.17.7.4). Genes: ispH (SAMN02982919_00976, A0A1H9I0U3)
  dimethylallyl diphosphate + 2 oxidized [2Fe-2S]-[ferredoxin] + H2O = (2E)-4-hydroxy-3-methylbut-2-enyl diphosphate + 2 reduced [2Fe-2S]-[ferredoxin] + 2 H(+) [RHEA:24825]
  isopentenyl diphosphate + 2 oxidized [2Fe-2S]-[ferredoxin] + H2O = (2E)-4-hydroxy-3-methylbut-2-enyl diphosphate + 2 reduced [2Fe-2S]-[ferredoxin] + 2 H(+) [RHEA:24488]
